Pyruvate metabolism - Streptomyces drozdowiczii
KEGG pathway sdrz00620
Organism: Streptomyces drozdowiczii (Prokaryotes > Bacteria > Actinomycetota > Streptomyces)
Derived from the reference map by orthology, which does not show that the pathway is active here.
Class: Metabolism > Carbohydrate metabolism

[Pyruvate oxidation, pyruvate => acetyl-CoA (module M00307, complete in this genome)]
1. Pyruvate + Thiamin diphosphate => 2-(alpha-Hydroxyethyl)thiamine diphosphate. Pyruvate + Thiamin diphosphate <=> 2-(alpha-Hydroxyethyl)thiamine diphosphate + CO2 (R00014, EC 1.2.4.1). Catalysed by pyruvate dehydrogenase E1 component: NEH16_02140, aceE (NEH16_22170), aceE (NEH16_23200).
2. 2-(alpha-Hydroxyethyl)thiamine diphosphate + Enzyme N6-(lipoyl)lysine <=> [Dihydrolipoyllysine-residue acetyltransferase] S-acetyldihydrolipoyllysine + Thiamin diphosphate (R03270, EC 1.2.4.1). Catalysed by pyruvate dehydrogenase E1 component: NEH16_02140, aceE.
3. [Dihydrolipoyllysine-residue acetyltransferase] S-acetyldihydrolipoyllysine <=> Acetyl-CoA + Enzyme N6-(dihydrolipoyl)lysine. Acetyl-CoA + Enzyme N6-(dihydrolipoyl)lysine <=> CoA + [Dihydrolipoyllysine-residue acetyltransferase] S-acetyldihydrolipoyllysine (R02569, EC 2.3.1.12). Catalysed by pyruvate dehydrogenase E2 component (dihydrolipoyllysine-residue acetyltransferase): sucB (NEH16_23210).
* Alternative to steps 1-3: Pyruvate => Acetyl-CoA. Pyruvate + CoA + NAD+ <=> Acetyl-CoA + CO2 + NADH + H+ (R00209, EC 1.2.1.104). Catalysed by pyruvate dehydrogenase E1 component: NEH16_02140, aceE; dihydrolipoyl dehydrogenase: lpdA (NEH16_23215); pyruvate dehydrogenase E2 component (dihydrolipoyllysine-residue acetyltransferase): sucB. Alternatively: 2 Reduced ferredoxin + Acetyl-CoA + CO2 + 2 H+ <=> 2 Oxidized ferredoxin + Pyruvate + CoA (R01196, EC 1.2.7.11). Catalysed by 2-oxoglutarate/2-oxoacid ferredoxin oxidoreductase subunit alpha: NEH16_13040; 2-oxoglutarate/2-oxoacid ferredoxin oxidoreductase subunit beta: NEH16_13045, NEH16_31495.
4. Enzyme N6-(dihydrolipoyl)lysine <=> Enzyme N6-(lipoyl)lysine. Enzyme N6-(dihydrolipoyl)lysine + NAD+ <=> Enzyme N6-(lipoyl)lysine + NADH + H+ (R07618, EC 1.8.1.4). Catalysed by dihydrolipoyl dehydrogenase: lpdA.

[Phosphate acetyltransferase-acetate kinase pathway, acetyl-CoA => acetate (module M00579, complete in this genome)]
1. Acetyl-CoA <=> Acetyl phosphate. Acetyl-CoA + Orthophosphate <=> CoA + Acetyl phosphate (R00230, EC 2.3.1.8). Catalysed by phosphate acetyltransferase: pta (NEH16_09370).
2. Acetyl phosphate <=> Acetate. ATP + Acetate <=> ADP + Acetyl phosphate (R00315, EC 2.7.2.1). Catalysed by acetate kinase: NEH16_09375.

[CAM (Crassulacean acid metabolism), dark (module M00168, complete in this genome)]
1. Phosphoenolpyruvate + CO2 => Oxaloacetate. Orthophosphate + Oxaloacetate <=> H2O + Phosphoenolpyruvate + CO2 (R00345, EC 4.1.1.31). Catalysed by phosphoenolpyruvate carboxylase: ppc (NEH16_18965).
2. Oxaloacetate <=> (S)-Malate. (S)-Malate + NAD+ <=> Oxaloacetate + NADH + H+ (R00342, EC 1.1.1.37). Catalysed by malate dehydrogenase: NEH16_12065.

[Further reactions]
* Pyruvate <=> Phosphoenolpyruvate. ATP + Pyruvate + Orthophosphate <=> AMP + Phosphoenolpyruvate + Diphosphate (R00206, EC 2.7.9.1). Catalysed by pyruvate, orthophosphate dikinase: ppdK (NEH16_21860).
* Phosphoenolpyruvate => Pyruvate. ATP + Pyruvate <=> ADP + Phosphoenolpyruvate (R00200, EC 2.7.1.40). Catalysed by pyruvate kinase: pyk (NEH16_09380), pyk (NEH16_24155).
* Acetyl phosphate => Acetate. Acetyl phosphate + H2O <=> Acetate + Orthophosphate (R00317, EC 3.6.1.7). Catalysed by acylphosphatase: NEH16_08570.
* Acetate <=> Acetyl adenylate. ATP + Acetate <=> Diphosphate + Acetyl adenylate (R00316, EC 6.2.1.1). Catalysed by acetyl-CoA synthetase: NEH16_05110, acs (NEH16_17120).
* Acetyl adenylate <=> Acetyl-CoA. Acetyl adenylate + CoA <=> AMP + Acetyl-CoA (R00236, EC 6.2.1.1). Catalysed by acetyl-CoA synthetase: NEH16_05110, acs.
* Acetyl-CoA => Acetoacetyl-CoA. 2 Acetyl-CoA <=> CoA + Acetoacetyl-CoA (R00238, EC 2.3.1.9). Catalysed by acetyl-CoA C-acetyltransferase: NEH16_03525, NEH16_05380, NEH16_18140, NEH16_19255.
* Acetyl-CoA => (S)-Malate. (S)-Malate + CoA <=> Acetyl-CoA + H2O + Glyoxylate (R00472, EC 2.3.3.9). Catalysed by malate synthase: aceB (NEH16_04850).
* (S)-Malate <=> Pyruvate. (S)-Malate + NAD+ <=> Pyruvate + CO2 + NADH + H+ (R00214, EC 1.1.1.38). Catalysed by malate dehydrogenase (oxaloacetate-decarboxylating): NEH16_10040, NEH16_19855.
* Pyruvate => Oxaloacetate. ATP + Pyruvate + HCO3- <=> ADP + Orthophosphate + Oxaloacetate (R00344, EC 6.4.1.1). Catalysed by pyruvate carboxylase: NEH16_28875.
* Pyruvate => Acetate. Pyruvate + Ubiquinone + H2O <=> Acetate + Ubiquinol + CO2 (R03145, EC 1.2.5.1). Catalysed by pyruvate dehydrogenase (quinone): NEH16_01750.
* Acetyl-CoA => Malonyl-CoA. ATP + Acetyl-CoA + HCO3- <=> ADP + Orthophosphate + Malonyl-CoA (R00742, EC 6.4.1.2). Catalysed by acetyl-CoA/propionyl-CoA/long-chain acyl-CoA carboxylase, biotin carboxylase, biotin carboxyl carrier protein: NEH16_11670, NEH16_31505.
* Acetyl-CoA => alpha-Isopropylmalate. alpha-Isopropylmalate + CoA <=> Acetyl-CoA + 3-Methyl-2-oxobutanoic acid + H2O (R01213, EC 2.3.3.13). Catalysed by 2-isopropylmalate synthase: cimA (NEH16_08965), NEH16_20625, leuA (NEH16_21785).
* (R)-Lactate => Pyruvate. (R)-Lactate + Acceptor <=> Pyruvate + Reduced acceptor (R00297, EC 1.1.99.6). Catalysed by D-lactate dehydrogenase: NEH16_27910.
* (R)-Lactate <=> Pyruvate. (R)-Lactate + NAD+ <=> Pyruvate + NADH + H+ (R00704, EC 1.1.1.28). Catalysed by D-lactate dehydrogenase: NEH16_23525.
* Phosphoenolpyruvate => Pyruvate. Nucleoside triphosphate + Pyruvate <=> NDP + Phosphoenolpyruvate (R02320, EC 2.7.1.40). Catalysed by pyruvate kinase: pyk.
* Oxaloacetate <=> Phosphoenolpyruvate. GTP + Oxaloacetate <=> GDP + Phosphoenolpyruvate + CO2 (R00431, EC 4.1.1.32). Catalysed by phosphoenolpyruvate carboxykinase (GTP): NEH16_11485.
* Oxaloacetate <=> Phosphoenolpyruvate. ITP + Oxaloacetate <=> IDP + Phosphoenolpyruvate + CO2 (R00726, EC 4.1.1.32). Catalysed by phosphoenolpyruvate carboxykinase (GTP): NEH16_11485.
* (S)-Malate <=> Fumarate. (S)-Malate <=> Fumarate + H2O (R01082, EC 4.2.1.2). Catalysed by fumarate hydratase, class I: NEH16_11160; fumarate hydratase, class II: NEH16_11185.
* Acetaldehyde <=> Acetyl-CoA. Acetaldehyde + CoA + NAD+ <=> Acetyl-CoA + NADH + H+ (R00228, EC 1.2.1.10). Catalysed by acetaldehyde dehydrogenase: NEH16_30260.
* Acetaldehyde <=> Acetate. Acetaldehyde + NAD+ + H2O <=> Acetate + NADH + H+ (R00710, EC 1.2.1.3). Catalysed by aldehyde dehydrogenase (NAD+): NEH16_11715, NEH16_17470, NEH16_25480.
* Ethanol <=> Acetaldehyde. Ethanol + NAD+ <=> Acetaldehyde + NADH + H+ (R00754, EC 1.1.1.1). Catalysed by S-(hydroxymethyl)glutathione dehydrogenase / alcohol dehydrogenase: NEH16_25485; alcohol dehydrogenase, propanol-preferring: NEH16_29170.
* (R)-S-Lactoylglutathione => (R)-Lactate. (R)-S-Lactoylglutathione + H2O <=> Glutathione + (R)-Lactate (R01736, EC 3.1.2.6). Catalysed by hydroxyacylglutathione hydrolase: NEH16_26585.

[Modules complete in this genome]
* Phosphate acetyltransferase-acetate kinase pathway, acetyl-CoA => acetate (M00579)
* CAM (Crassulacean acid metabolism), dark (M00168)
* Pyruvate oxidation, pyruvate => acetyl-CoA (M00307)
